Organism: Myotis brandtii. Proteins placed by automatic annotation (unreviewed entries).

Member. Genes: D623_10013643 (S7MLV9)
  1D-myo-inositol 1,3,4-trisphosphate + H2O = 1D-myo-inositol 1,3-bisphosphate + phosphate [RHEA:43392]
  1D-myo-inositol 3,4-bisphosphate + H2O = 1D-myo-inositol 3-phosphate + phosphate [RHEA:43388]

Pathway: phosphatidylinositol signaling pathway (signal transduction) in Myotis brandtii.
